Organism: Tricholaema leucomelas. Proteins placed by automatic annotation (unreviewed entries).

Other members. Genes: Fads1_0 (TRILEU_R06406, A0A852IEQ8)

Pathway: polyunsaturated fatty acid biosynthesis (lipid metabolism) in Tricholaema leucomelas.
